phytate degradation I

Organism: Zea mays Ki3
Source: MaizeGDB_E2P2_Ki3 E2P2 pathway table (computationally predicted pathway/genome database)

Identifier: PWY-4702
Pathway class: Phytate Degradation
Evidence in the reference record: experimental
References: PMID 10879469, 12405789

Summary (from the reference record of this pathway):
General Information: Phytate (phytic acid) is the most abundant myo-inositol phosphate (hexakisphosphate) in plant cells. Phytate serves as a storage form of myo-inositol, phosphate and mineral nutrients for utilization during seed germination and seedling growth. It is deposited within single-membrane storage organelles referred to as protein bodies and is usually present as mixed complexes with minerals (K+, Mg2+, Ca2+, Fe2+, Zn2+) known as phytin [PMID 11590064, 8744268]. Up to 80% of the total seed phosphorus is stored in phytin [PMID 15700415]. Although phytate is found in large quantities in seeds, it is also present in other plant tissues and organs such as pollen, roots, tuber and turions (for review see [PMID 14568069]). The potential of phytate to form very stable complexes with mineral and proteins confers upon this molecule its notorious antinutritional properties. Humans and monogastric animals lack the hydrolytic phytases in their digestive tract. Therefore, the high concentrations of phytate in food grains and its ability to chelate mineral cations compromise mineral absorption. Undigested phytate in animal waste also contributes to eutrophication and environmental phosphorus pollution [PMID 11590064, 11906835]. The degradation of phytate is achieved by a group of enzymes called phytases which have been mostly studied in microorganisms and plants. Phytases belong to a special class of phosphomonoesterases and are capable of initiating the stepwise release of phosphate from phytate. Phytases are used to reduce the level of phosphate pollution in areas of intensive animal production. Addition of adequate amounts of microbial phytases in animal feed improves the utilization of phosphate from phytate, allowing for a reduction in inorganic phosphate supplementation in the diets for simple-stomached animals. As a result, the fecal phosphate excretion of these animals may be reduced by up to 50%. Finally, phytases can improve the nutritional value of plant-based foods (especially grains) by increasing the availability of the minerals chelated in phytin. This Pathway in Plants: The degradation of phytate into myo-inositol phosphate intermediates and, finally, myo-inositol, is performed by phytases which catalyze the removal of all the phosphate residues of the phytate molecule in a sequential order. Each myo-inositol intermediate is released from the enzyme and may become a substrate for further hydrolysis [PMID 12405789]. To date two main types of phytases have been described: 3-phytases (myo-inositol hexakisphosphate 3-phosphorylase, EC 3.1.3.8) and 4-phytases (myo-inositol hexakisphosphate 6-phosphorylase, EC 3.1.3.26), which lead to the production of Ins(1,2,4,5,6)P5 and Ins(1,2,3,5,6)P5, respectively, from phytate. The main phytate degradation route elucidated in legumes, cereals, Saccharomyces cerevisiae and Pseudomonas, then, goes from the conversion of either of these two compounds to Ins(1,2,5,6)P4, Ins(1,2,6)P3 and Ins(1,2)P2 [PMID 12405789]. A minor route proceeds through the dephosphorylation of Ins(1,2,3,5,6)P5 to Ins(1,2,3,6)P4. This minor branch results from lesser activities from the same enzymes involved in the catalysis of the reaction of the main branch, rather than that of the activity of a different set of enzymes [PMID 12405789, 10879469]. Note on Inositol Phosphates: Inositol phosphates containing the (1,2,3)-trisphosphate cluster are iron-binding antioxidants [PMID 9034232], and Ins(1,2,3,6)P4 has a structure that is moderately effective in opening calcium channels [PMID 9160166, 8141257]. In addition, Ins(1,2,6)P3 has anti-inflammatory and antisecretory properties.

Reactions in order:
1. phytate + H2O => D-myo-inositol (1,2,3,5,6) pentakisphosphate + phosphate (EC 3.1.3.26; RXN-7241)
   no enzyme is linked to this step in the database
2. D-myo-inositol (1,2,3,5,6) pentakisphosphate + H2O => D-myo-inositol (1,2,3,6) tetrakisphosphate + phosphate (RXN-7247)
   no enzyme is linked to this step in the database
3. D-myo-inositol (1,2,3,6) tetrakisphosphate + H2O => D-myo-inositol (1,2,3) trisphosphate + phosphate (RXN-7248)
   no enzyme is linked to this step in the database
4. D-myo-inositol (1,2,3) trisphosphate + H2O => D-myo-inositol (1,2) bisphosphate + phosphate (EC 3.1.3.62; RXN-7250)
   enzyme: multiple inositol-polyphosphate phosphatase, encoded by Zm00029ab064030
5. D-myo-inositol (1,2,3,6) tetrakisphosphate + H2O => D-myo-inositol (1,2,6) trisphosphate + phosphate (RXN-7249)
   no enzyme is linked to this step in the database
   follows step 2
6. phytate + H2O => D-myo-inositol (1,2,4,5,6)-pentakisphosphate + phosphate (EC 3.1.3.8; RXN0-1001)
   enzyme: 3-phytase, encoded by Zm00029ab066160, Zm00029ab182890
7. D-myo-inositol (1,2,4,5,6)-pentakisphosphate + H2O => D-myo-inositol (1,2,5,6) tetrakisphosphate + phosphate (RXN-7243)
   no enzyme is linked to this step in the database
8. D-myo-inositol (1,2,3,5,6) pentakisphosphate + H2O => D-myo-inositol (1,2,5,6) tetrakisphosphate + phosphate (RXN-7242)
   no enzyme is linked to this step in the database
   follows step 1
9. D-myo-inositol (1,2,5,6) tetrakisphosphate + H2O => D-myo-inositol (1,2,6) trisphosphate + phosphate (RXN-7244)
   no enzyme is linked to this step in the database
   follows step 7
10. D-myo-inositol (1,2,6) trisphosphate + H2O => D-myo-inositol (1,2) bisphosphate + phosphate (RXN-7245)
   no enzyme is linked to this step in the database
   follows step 5
11. D-myo-inositol (1,2) bisphosphate + H2O => 1D-myo-inositol 1-monophosphate + phosphate (EC 3.1.3; RXN-7251)
   no enzyme is linked to this step in the database
   follows step 4
12. H2O + 1D-myo-inositol 1-monophosphate => myo-inositol + phosphate (EC 3.1.3.25; RXN0-5408)
   no enzyme is linked to this step in the database
13. D-myo-inositol (1,2) bisphosphate + H2O => 1D-myo-inositol 2-monophosphate + phosphate (EC 3.1.3.62; RXN-7246)
   no enzyme is linked to this step in the database
   follows step 4, 10
14. 1D-myo-inositol 2-monophosphate + H2O => myo-inositol + phosphate (EC 3.1.3.25; RXN-7253)
   enzyme: inositol-phosphate phosphatase, encoded by Zm00029ab051060, Zm00029ab214790, Zm00029ab348630

Genes (6): Zm00029ab064030, Zm00029ab066160, Zm00029ab182890, Zm00029ab051060, Zm00029ab214790, Zm00029ab348630
